One subsystem of EMBL GEMs Legionella tucsonensis ATCC 49180, a genome-scale metabolic model of Legionella tucsonensis ATCC 49180: 5 reactions and 6 genes.
The model file names no subsystems; reactions are grouped by the subsystem or pathway that their identifiers have in BiGG, VMH, KEGG or MetaCyc, so a group may be only a fragment of its pathway.

- NAD+ + R Acetoin => H+ + NADH + Diacetyl in the cytosol. Acetoin dehydrogenase (EC 1.1.1.303), encoded by WP_058520867.1.
- NADP+ + R Acetoin => H+ + NADPH + Diacetyl in the cytosol. Acetoin dehydrogenase, encoded by WP_058520867.1.
- ATP + Butyrate (n-C4:0) => ADP + Butanoyl phosphate in the cytosol. Butyrate kinase (EC 2.7.2.7), no gene assigned.
- Butanoyl-CoA + Phosphate <=> CoA + Butanoyl phosphate in the cytosol. Phosphate butyryltransferase (EC 2.3.1.19), encoded by WP_058520831.1.
- CO2 + H2O <=> H+ + Bicarbonate in the cytosol. HCO3 equilibration reaction (EC 4.2.1.1), encoded by WP_058520821.1 or WP_058520822.1 or WP_058521088.1 or WP_058521242.1 (can also be spontaneous).

Genes: WP_058520867.1, WP_058520821.1, WP_058520822.1, WP_058521088.1, WP_058521242.1, WP_058520831.1

Subsystem: Butanoate metabolism